DIMBOA-glucoside biosynthesis

Organism: Prunus avium
Source: SweetcherryCyc enzyme list, placed on PMN pathways by enzyme name (computationally predicted pathway/genome database)

Steps:
1. DIBOA-β-D-glucoside + dioxygen + 2-oxoglutarate => TRIBOA-β-D-glucoside + succinate + CO2 (EC 1.14.11.59; RXN-6685)
   enzyme: DIMBOA-glucoside dioxygenase, encoded by PAV_SC0000583.1_G320.1.BR
2. S-adenosyl-L-methionine + TRIBOA-β-D-glucoside => DIMBOA-β-D-glucoside + S-adenosyl-L-homocysteine + H+ (EC 2.1.1.241; RXN-6687)
   no enzyme is linked to this step in the database

Genes (1): PAV_SC0000583.1_G320.1.BR

Identifier: PWY-6950
Synonyms: DIMBOA biosynthesis
Pathway class: Phytoalexin Biosynthesis
Linked pathways: DIMBOA-β-D-glucoside -> S-adenosyl-L-methionine + DIMBOA-β-D-glucoside => H+ + HMDBOA-Glc + S-adenosyl-L-homocysteine; DIBOA-glucoside biosynthesis
Expected taxonomic range: Magnoliopsida
Expected taxonomic range: Magnoliopsida
References: PMID 18192444, 12359519, 19577780, 10804466, 12239364

Summary (from the reference record of this pathway):
General Background Benzoxazinoids were identified in the early 1960s as secondary metabolites of the grasses (including the major agricultural crops maize (Zea mays), wheat (Triticum aestivum), and rye (Secale cereale)) that function as natural pesticides and exhibit allelopathic properties [PMID 10804466]. Benzoxazinoids are synthesized in two subfamilies of the Poaceae and sporadically in single species of the dicots [PMID 19577780]. They play an important role in defense against pests such as insects, pathogenic fungi and bacteria. The most common benzoxazinoids are DIBOA and DIMBOA. Since the aglycone benzoxazinoids are autotoxic, they are stored in glucosylated forms that have reduced chemical reactivity [PMID 10804466]. The glucosides are stored in the vacuoles [PMID 12239364]. This allows the plants to store the toxic compounds in anticipation of pathogen attacks, prompting the suggestion to name these compounds "phytoanticipins". For the sythesis of DIBOA-β-D-glucoside, please see DIBOA-glucoside biosynthesis. About This Pathway While DIBOA is the main benzoxazinoid in some plants, including barley, in most other benzoxazinoid-producing plants, such as maize, DIBOA-β-D-glucoside is further converted to DIMBOA-β-D-glucoside [PMID 19577780] by a two-step hydroxylation/methylation at position C7, catalyzed by Bx6 and Bx7, respectively [PMID 18192444]. In addition, DIMBOA-β-D-glucoside has been reported to be further methylated in maize into HMDBOA-glucoside [PMID 12359519]. HMDBOA-glucoside is relatively lipophilic amongst benzoxazinoid glucosides, a property that may affect its absorption by pathogens at the site of interaction [PMID 12359519]. A number of defense reaction elicitors (chitin and chitosan fragments, heavy metal ions such as copper and jasmonic acid) have been shown to lead to the production of HDMBOA-glucoside in wheat, maize and Job's Tears plants [PMID 11314951, 12359519].
